A KEGG organism pathway
Organism: Ahrensia marina (Prokaryotes > Bacteria > Alphaproteobacteria > Ahrensia)
The steps and any description are KEGG's general ones. This genome's genes are matched to them by orthology.

[Genes]
ABWH92_04765: RNA pyrophosphohydrolase [K08311; EC 3.6.1.-]
ABWH92_14595: ribonuclease E/G [K08300; EC 3.1.26.12]
eno (ABWH92_13575): (GenBank) phosphopyruvate hydratase [K01689; EC 4.2.1.11]
pnp (ABWH92_03865): (GenBank) polyribonucleotide nucleotidyltransferase [K00962; EC 2.7.7.8]
ABWH92_06855: DEAD/DEAH box helicase [K11927; EC 5.6.2.7]
rnr (ABWH92_13860): (GenBank) ribonuclease R [K12573; EC 3.1.13.1]
rho (ABWH92_04005): (GenBank) transcription termination factor Rho [K03628]
ABWH92_14290: ribonuclease J [K12574; EC 3.1.-.-]
dnaK (ABWH92_03685): (GenBank) molecular chaperone DnaK [K04043]
groL (ABWH92_00675): (GenBank) chaperonin GroEL [K04077; EC 5.6.1.7]
hfq (ABWH92_13675): (GenBank) RNA chaperone Hfq [K03666]
ABWH92_15795: RNA degradosome polyphosphate kinase [K00937; EC 2.7.4.1]
ppk2 (ABWH92_03045): (GenBank) polyphosphate kinase 2 [K22468; EC 2.7.4.34]
ppk2 (ABWH92_15550): (GenBank) polyphosphate kinase 2 [K22468; EC 2.7.4.34]
ABWH92_09730: CCA tRNA nucleotidyltransferase [K00970; EC 2.7.7.19]

Name of this pathway: RNA degradation - Ahrensia marina
KEGG pathway amax03018
Class: Genetic Information Processing > Folding, sorting and degradation

The correct processing, quality control and turnover of cellular RNA molecules are critical to many aspects in the expression of genetic information. In eukaryotes, two major pathways of mRNA decay exist and both pathways are initiated by poly(A) shortening of the mRNA. In the 5' to 3' pathway, this is followed by decapping which then permits the 5' to 3' exonucleolytic degradation of transcripts. In the 3' to 5' pathway, the exosome, a large multisubunit complex, plays a key role. The exosome exists in archaeal cells, too. In bacteria, endoribonuclease E, a key enzyme involved in RNA decay and processing, organizes a protein complex called degradosome. RNase E or R interacts with the phosphate-dependent exoribonuclease polynucleotide phosphorylase, DEAD-box helicases, and additional factors in the RNA-degrading complex.
